7962 (GEMsforTrophicLevels): Fatty acid biosynthesis (unsaturated)
Organism: Cyprinus carpio
32 reactions and 37 genes.

reaction | equation | compartment | EC | gene rule | PMID
HMR_2305 | H+ + malonyl-CoA + oleoyl-CoA → 3-oxo-11-cis-eicosenoyl-CoA + CO2 + CoA | cytosol | 2.3.1.199 | LOC109056897 or ENSCCRG00000007221 or ENSCCRG00000009730 or ENSCCRG00000013960 or ENSCCRG00000016135 or ENSCCRG00000016578 or ENSCCRG00000020136 or ENSCCRG00000020721 or ENSCCRG00000027308 or ENSCCRG00000029185 or ENSCCRG00000031446 or ENSCCRG00000041705 or ENSCCRG00000043218 or ENSCCRG00000044362 or ENSCCRG00000045518 or ENSCCRG00000047146 or ENSCCRG00000047177 or LOC109078047 or ENSCCRG00000048909 | 10970790
HMR_2307 | 3-oxo-11-cis-eicosenoyl-CoA + H+ + NADPH → 3(S)-hydroxy-11-cis-eicosenoyl-CoA + NADP+ | cytosol | 1.1.1.330 | ENSCCRG00000000780 or ENSCCRG00000014096 or ENSCCRG00000029737 or ENSCCRG00000030053 or ENSCCRG00000040604 | 10970790
HMR_2309 | 3(S)-hydroxy-11-cis-eicosenoyl-CoA → H2O + trans,cis-2,11-eicosadienoyl-CoA | cytosol | 4.2.1.134 | ENSCCRG00000014361 or ENSCCRG00000015657 or ENSCCRG00000015715 or ENSCCRG00000017852 or ENSCCRG00000018759 or ENSCCRG00000031550 or ENSCCRG00000044642 or ENSCCRG00000047111 or ENSCCRG00000047136 | 10970790
HMR_2311 | H+ + NADPH + trans,cis-2,11-eicosadienoyl-CoA → (11Z)-eicosenoyl-CoA + NADP+ | cytosol | 1.3.1.93 | ENSCCRG00000008256 or ENSCCRG00000008729 or ENSCCRG00000017446 or ENSCCRG00000037590 | 10970790
HMR_2315 | (11Z)-eicosenoyl-CoA + H+ + malonyl-CoA → 3-oxo-13cis-docosenoyl-CoA + CO2 + CoA | cytosol | 2.3.1.199 | LOC109056897 or ENSCCRG00000007221 or ENSCCRG00000009730 or ENSCCRG00000013960 or ENSCCRG00000016135 or ENSCCRG00000016578 or ENSCCRG00000020136 or ENSCCRG00000020721 or ENSCCRG00000027308 or ENSCCRG00000029185 or ENSCCRG00000031446 or ENSCCRG00000041705 or ENSCCRG00000043218 or ENSCCRG00000044362 or ENSCCRG00000045518 or ENSCCRG00000047146 or ENSCCRG00000047177 or LOC109078047 or ENSCCRG00000048909 | 10970790
HMR_2317 | 3-oxo-13cis-docosenoyl-CoA + H+ + NADPH → 3(S)-hydroxy-13-cis-docosenoyl-CoA + NADP+ | cytosol | 1.1.1.330 | ENSCCRG00000000780 or ENSCCRG00000014096 or ENSCCRG00000029737 or ENSCCRG00000030053 or ENSCCRG00000040604 | 10970790
HMR_2319 | 3(S)-hydroxy-13-cis-docosenoyl-CoA → H2O + trans,cis-2,13-docosadienoyl-CoA | cytosol | 4.2.1.134 | ENSCCRG00000014361 or ENSCCRG00000015657 or ENSCCRG00000015715 or ENSCCRG00000017852 or ENSCCRG00000018759 or ENSCCRG00000031550 or ENSCCRG00000044642 or ENSCCRG00000047111 or ENSCCRG00000047136 | 10970790
HMR_2321 | H+ + NADPH + trans,cis-2,13-docosadienoyl-CoA → (13Z)-docosenoyl-CoA + NADP+ | cytosol | 1.3.1.93 | ENSCCRG00000008256 or ENSCCRG00000008729 or ENSCCRG00000017446 or ENSCCRG00000037590 | 10970790
HMR_2324 | (13Z)-docosenoyl-CoA + H+ + malonyl-CoA → 3-oxo-cis-15-tetracosaenoyl-CoA + CO2 + CoA | cytosol | 2.3.1.199 | LOC109056897 or ENSCCRG00000007221 or ENSCCRG00000009730 or ENSCCRG00000013960 or ENSCCRG00000016135 or ENSCCRG00000016578 or ENSCCRG00000020136 or ENSCCRG00000020721 or ENSCCRG00000027308 or ENSCCRG00000029185 or ENSCCRG00000031446 or ENSCCRG00000041705 or ENSCCRG00000043218 or ENSCCRG00000044362 or ENSCCRG00000045518 or ENSCCRG00000047146 or ENSCCRG00000047177 or LOC109078047 or ENSCCRG00000048909 | 10970790
HMR_2326 | 3-oxo-cis-15-tetracosaenoyl-CoA + H+ + NADPH → 3(S)-hydroxy-cis-15-tetracosaenoyl-CoA + NADP+ | cytosol | 1.1.1.330 | ENSCCRG00000000780 or ENSCCRG00000014096 or ENSCCRG00000029737 or ENSCCRG00000030053 or ENSCCRG00000040604 | 10970790
HMR_2328 | 3(S)-hydroxy-cis-15-tetracosaenoyl-CoA → H2O + trans,cis-2,15-tetracosadienoyl-CoA | cytosol | 4.2.1.134 | ENSCCRG00000014361 or ENSCCRG00000015657 or ENSCCRG00000015715 or ENSCCRG00000017852 or ENSCCRG00000018759 or ENSCCRG00000031550 or ENSCCRG00000044642 or ENSCCRG00000047111 or ENSCCRG00000047136 | 10970790
HMR_2330 | H+ + NADPH + trans,cis-2,15-tetracosadienoyl-CoA → (15Z)-tetracosenoyl-CoA + NADP+ | cytosol | 1.3.1.93 | ENSCCRG00000008256 or ENSCCRG00000008729 or ENSCCRG00000017446 or ENSCCRG00000037590 | 10970790
Very-Long-Chain 3-Oxoacyl Coenzyme A Synthase | (15Z)-tetracosenoyl-CoA + H+ + malonyl-CoA → 3-oxo-hexacosenoyl-CoA + CO2 + CoA | cytosol | 2.3.1.199 | LOC109056897 or ENSCCRG00000007221 or ENSCCRG00000009730 or ENSCCRG00000013960 or ENSCCRG00000016135 or ENSCCRG00000016578 or ENSCCRG00000020136 or ENSCCRG00000020721 or ENSCCRG00000027308 or ENSCCRG00000029185 or ENSCCRG00000031446 or ENSCCRG00000041705 or ENSCCRG00000043218 or ENSCCRG00000044362 or ENSCCRG00000045518 or ENSCCRG00000047146 or ENSCCRG00000047177 or LOC109078047 or ENSCCRG00000048909 | 10970790
Very-Long-Chain 3-Oxoacyl Coenzyme A Reductase | 3-oxo-hexacosenoyl-CoA + H+ + NADPH → 3(S)-hydroxy-hexacosenoyl-CoA + NADP+ | cytosol | 1.1.1.330 | ENSCCRG00000000780 or ENSCCRG00000014096 or ENSCCRG00000029737 or ENSCCRG00000030053 or ENSCCRG00000040604 | 10970790
Very-Long-Chain (3R)-3-Hydroxyacyl Coenzyme A Dehydratase | 3(S)-hydroxy-hexacosenoyl-CoA → H2O + trans,cis-2,17-hexacosadienoyl-CoA | cytosol | 4.2.1.134 | ENSCCRG00000014361 or ENSCCRG00000015657 or ENSCCRG00000015715 or ENSCCRG00000017852 or ENSCCRG00000018759 or ENSCCRG00000031550 or ENSCCRG00000044642 or ENSCCRG00000047111 or ENSCCRG00000047136 | 10970790
Very-Long-Chain Enoyl Coenzyme A Reductase | H+ + NADPH + trans,cis-2,17-hexacosadienoyl-CoA → hexacosenoyl-CoA + NADP+ | cytosol | 1.3.1.93 | ENSCCRG00000008256 or ENSCCRG00000008729 or ENSCCRG00000017446 or ENSCCRG00000037590 | 10970790
Very-Long-Chain 3-Oxoacyl Coenzyme A Synthase | cis-vaccenoyl-CoA + H+ + malonyl-CoA → 3-oxo-13-cis-eicosenoyl-CoA + CO2 + CoA | cytosol | 2.3.1.199 | LOC109056897 or ENSCCRG00000007221 or ENSCCRG00000009730 or ENSCCRG00000013960 or ENSCCRG00000016135 or ENSCCRG00000016578 or ENSCCRG00000020136 or ENSCCRG00000020721 or ENSCCRG00000027308 or ENSCCRG00000029185 or ENSCCRG00000031446 or ENSCCRG00000041705 or ENSCCRG00000043218 or ENSCCRG00000044362 or ENSCCRG00000045518 or ENSCCRG00000047146 or ENSCCRG00000047177 or LOC109078047 or ENSCCRG00000048909 | 10970790
Very-Long-Chain 3-Oxoacyl Coenzyme A Reductase | 3-oxo-13-cis-eicosenoyl-CoA + H+ + NADPH → 3(S)-hydroxy-13-cis-eicosenoyl-CoA + NADP+ | cytosol | 1.1.1.330 | ENSCCRG00000000780 or ENSCCRG00000014096 or ENSCCRG00000029737 or ENSCCRG00000030053 or ENSCCRG00000040604 | 10970790
Very-Long-Chain (3R)-3-Hydroxyacyl Coenzyme A Dehydratase | 3(S)-hydroxy-13-cis-eicosenoyl-CoA → H2O + trans,cis-2,13-eicosadienoyl-CoA | cytosol | 4.2.1.134 | ENSCCRG00000014361 or ENSCCRG00000015657 or ENSCCRG00000015715 or ENSCCRG00000017852 or ENSCCRG00000018759 or ENSCCRG00000031550 or ENSCCRG00000044642 or ENSCCRG00000047111 or ENSCCRG00000047136 | 10970790
Very-Long-Chain Enoyl Coenzyme A Reductase | H+ + NADPH + trans,cis-2,13-eicosadienoyl-CoA → (13Z)-eicosenoyl-CoA + NADP+ | cytosol | 1.3.1.93 | ENSCCRG00000008256 or ENSCCRG00000008729 or ENSCCRG00000017446 or ENSCCRG00000037590 | 10970790
Very-Long-Chain 3-Oxoacyl Coenzyme A Synthase | (7Z)-octadecenoyl-CoA + H+ + malonyl-CoA → 3-oxo-9-cis-eicosenoyl-CoA + CO2 + CoA | cytosol | 2.3.1.199 | LOC109056897 or ENSCCRG00000007221 or ENSCCRG00000009730 or ENSCCRG00000013960 or ENSCCRG00000016135 or ENSCCRG00000016578 or ENSCCRG00000020136 or ENSCCRG00000020721 or ENSCCRG00000027308 or ENSCCRG00000029185 or ENSCCRG00000031446 or ENSCCRG00000041705 or ENSCCRG00000043218 or ENSCCRG00000044362 or ENSCCRG00000045518 or ENSCCRG00000047146 or ENSCCRG00000047177 or LOC109078047 or ENSCCRG00000048909 | 10970790
Very-Long-Chain 3-Oxoacyl Coenzyme A Reductase | 3-oxo-9-cis-eicosenoyl-CoA + H+ + NADPH → 3(S)-hydroxy-9-cis-eicosenoyl-CoA + NADP+ | cytosol | 1.1.1.330 | ENSCCRG00000000780 or ENSCCRG00000014096 or ENSCCRG00000029737 or ENSCCRG00000030053 or ENSCCRG00000040604 | 10970790
Very-Long-Chain (3R)-3-Hydroxyacyl Coenzyme A Dehydratase | 3(S)-hydroxy-9-cis-eicosenoyl-CoA → H2O + trans,cis-2,9-eicosadienoyl-CoA | cytosol | 4.2.1.134 | ENSCCRG00000014361 or ENSCCRG00000015657 or ENSCCRG00000015715 or ENSCCRG00000017852 or ENSCCRG00000018759 or ENSCCRG00000031550 or ENSCCRG00000044642 or ENSCCRG00000047111 or ENSCCRG00000047136 | 10970790
Very-Long-Chain Enoyl Coenzyme A Reductase | H+ + NADPH + trans,cis-2,9-eicosadienoyl-CoA → 9-eicosenoyl-CoA + NADP+ | cytosol | 1.3.1.93 | ENSCCRG00000008256 or ENSCCRG00000008729 or ENSCCRG00000017446 or ENSCCRG00000037590 | 10970790
Very-Long-Chain 3-Oxoacyl Coenzyme A Synthase | 9-eicosenoyl-CoA + H+ + malonyl-CoA → 3-oxo-11cis-docosenoyl-CoA + CO2 + CoA | cytosol | 2.3.1.199 | LOC109056897 or ENSCCRG00000007221 or ENSCCRG00000009730 or ENSCCRG00000013960 or ENSCCRG00000016135 or ENSCCRG00000016578 or ENSCCRG00000020136 or ENSCCRG00000020721 or ENSCCRG00000027308 or ENSCCRG00000029185 or ENSCCRG00000031446 or ENSCCRG00000041705 or ENSCCRG00000043218 or ENSCCRG00000044362 or ENSCCRG00000045518 or ENSCCRG00000047146 or ENSCCRG00000047177 or LOC109078047 or ENSCCRG00000048909 | 10970790
Very-Long-Chain 3-Oxoacyl Coenzyme A Reductase | 3-oxo-11cis-docosenoyl-CoA + H+ + NADPH → 3(S)-hydroxy-11-cis-docosenoyl-CoA + NADP+ | cytosol | 1.1.1.330 | ENSCCRG00000000780 or ENSCCRG00000014096 or ENSCCRG00000029737 or ENSCCRG00000030053 or ENSCCRG00000040604 | 10970790
Very-Long-Chain (3R)-3-Hydroxyacyl Coenzyme A Dehydratase | 3(S)-hydroxy-11-cis-docosenoyl-CoA → H2O + trans,cis-2,11-docosadienoyl-CoA | cytosol | 4.2.1.134 | ENSCCRG00000014361 or ENSCCRG00000015657 or ENSCCRG00000015715 or ENSCCRG00000017852 or ENSCCRG00000018759 or ENSCCRG00000031550 or ENSCCRG00000044642 or ENSCCRG00000047111 or ENSCCRG00000047136 | 10970790
Very-Long-Chain Enoyl Coenzyme A Reductase | H+ + NADPH + trans,cis-2,11-docosadienoyl-CoA → (11Z)-docosenoyl-CoA + NADP+ | cytosol | 1.3.1.93 | ENSCCRG00000008256 or ENSCCRG00000008729 or ENSCCRG00000017446 or ENSCCRG00000037590 | 10970790
Very-Long-Chain 3-Oxoacyl Coenzyme A Synthase | (6Z,9Z)-octadecadienoyl-CoA + H+ + malonyl-CoA → 3-oxo-eicosadienoyl-CoA + CO2 + CoA | cytosol | 2.3.1.199 | LOC109056897 or ENSCCRG00000007221 or ENSCCRG00000009730 or ENSCCRG00000013960 or ENSCCRG00000016135 or ENSCCRG00000016578 or ENSCCRG00000020136 or ENSCCRG00000020721 or ENSCCRG00000027308 or ENSCCRG00000029185 or ENSCCRG00000031446 or ENSCCRG00000041705 or ENSCCRG00000043218 or ENSCCRG00000044362 or ENSCCRG00000045518 or ENSCCRG00000047146 or ENSCCRG00000047177 or LOC109078047 or ENSCCRG00000048909 | 10970790
Very-Long-Chain 3-Oxoacyl Coenzyme A Reductase | 3-oxo-eicosadienoyl-CoA + H+ + NADPH → 3(S)-hydroxy-3-oxo-eicosadienoyl-CoA + NADP+ | cytosol | 1.1.1.330 | ENSCCRG00000000780 or ENSCCRG00000014096 or ENSCCRG00000029737 or ENSCCRG00000030053 or ENSCCRG00000040604 | 10970790
Very-Long-Chain (3R)-3-Hydroxyacyl Coenzyme A Dehydratase | 3(S)-hydroxy-3-oxo-eicosadienoyl-CoA → H2O + trans,cis-2,8,11-eicosatrienoyl-CoA | cytosol | 4.2.1.134 | ENSCCRG00000014361 or ENSCCRG00000015657 or ENSCCRG00000015715 or ENSCCRG00000017852 or ENSCCRG00000018759 or ENSCCRG00000031550 or ENSCCRG00000044642 or ENSCCRG00000047111 or ENSCCRG00000047136 | 10970790
Very-Long-Chain Enoyl Coenzyme A Reductase | H+ + NADPH + trans,cis-2,8,11-eicosatrienoyl-CoA → (8Z,11Z)-eicosadienoyl-CoA + NADP+ | cytosol | 1.3.1.93 | ENSCCRG00000008256 or ENSCCRG00000008729 or ENSCCRG00000017446 or ENSCCRG00000037590 | 10970790